A KEGG organism pathway
Organism: Rufibacter radiotolerans (Prokaryotes > Bacteria > Bacteroidota > Rufibacter)
Genes are placed on KEGG's reference pathway by orthology. The organism may not use every step.
Only part of this genome's gene assignments is listed here.

## Reaction sequence 1
1. alpha-D-Glucose => alpha-D-Glucose 6-phosphate. ATP + alpha-D-Glucose <=> ADP + alpha-D-Glucose 6-phosphate (R01786, EC 2.7.1.2). Catalysed by glucokinase: TH63_08825.
2. alpha-D-Glucose 6-phosphate <=> D-Fructose 6-phosphate (R13199, EC 5.3.1.9). Catalysed by glucose-6-phosphate isomerase: pgi (TH63_01735).
3. D-Fructose 6-phosphate => D-Fructose 1,6-bisphosphate. ATP + D-Fructose 6-phosphate <=> ADP + D-Fructose 1,6-bisphosphate (R00756, EC 2.7.1.11). Catalysed by 6-phosphofructokinase 1: TH63_09850; 6-phosphofructokinase 2: TH63_18700.
4. D-Fructose 1,6-bisphosphate <=> Glycerone phosphate + D-Glyceraldehyde 3-phosphate (R01068, EC 4.1.2.13). Catalysed by fructose-bisphosphate aldolase, class II: TH63_18290; fructose-bisphosphate aldolase, class I: TH63_15450.
5. Glycerone phosphate <=> D-Glyceraldehyde 3-phosphate. D-Glyceraldehyde 3-phosphate <=> Glycerone phosphate (R01015, EC 5.3.1.1). Catalysed by triosephosphate isomerase (TIM): TH63_19560.
6. D-Glyceraldehyde 3-phosphate <=> 3-Phospho-D-glyceroyl phosphate. D-Glyceraldehyde 3-phosphate + Orthophosphate + NAD+ <=> 3-Phospho-D-glyceroyl phosphate + NADH + H+ (R01061, EC 1.2.1.12). Catalysed by glyceraldehyde 3-phosphate dehydrogenase (phosphorylating): TH63_09105.
7. 3-Phospho-D-glyceroyl phosphate <=> 3-Phospho-D-glycerate. ATP + 3-Phospho-D-glycerate <=> ADP + 3-Phospho-D-glyceroyl phosphate (R01512, EC 2.7.2.3). Catalysed by phosphoglycerate kinase: pgk (TH63_10270).
8. 3-Phospho-D-glycerate <=> 2-Phospho-D-glycerate. 2-Phospho-D-glycerate <=> 3-Phospho-D-glycerate (R01518, EC 5.4.2.11, 5.4.2.12). Catalysed by 2,3-bisphosphoglycerate-independent phosphoglycerate mutase: TH63_18120; 2,3-bisphosphoglycerate-dependent phosphoglycerate mutase: TH63_05610.
9. 2-Phospho-D-glycerate <=> Phosphoenolpyruvate. 2-Phospho-D-glycerate <=> Phosphoenolpyruvate + H2O (R00658, EC 4.2.1.11). Catalysed by enolase 1/2/3: eno (TH63_01245).
10. Phosphoenolpyruvate => Pyruvate. ATP + Pyruvate <=> ADP + Phosphoenolpyruvate (R00200, EC 2.7.1.40). Catalysed by pyruvate kinase: TH63_02530, TH63_06480.

## Reaction sequence 2
1. Oxaloacetate => Phosphoenolpyruvate. ATP + Oxaloacetate <=> ADP + Phosphoenolpyruvate + CO2 (R00341, EC 4.1.1.49). Catalysed by phosphoenolpyruvate carboxykinase (ATP): TH63_06745.
2. Phosphoenolpyruvate <=> 2-Phospho-D-glycerate. Reaction R00658 (eno), as in step 9 of reaction sequence 1.
3. 2-Phospho-D-glycerate <=> 3-Phospho-D-glycerate. Reaction R01518 (TH63_18120, TH63_05610), as in step 8 of reaction sequence 1.
4. 3-Phospho-D-glycerate <=> 3-Phospho-D-glyceroyl phosphate. Reaction R01512 (pgk), as in step 7 of reaction sequence 1.
5. 3-Phospho-D-glyceroyl phosphate <=> D-Glyceraldehyde 3-phosphate. Reaction R01061 (TH63_09105), as in step 6 of reaction sequence 1.
6. D-Glyceraldehyde 3-phosphate <=> Glycerone phosphate. Reaction R01015 (TH63_19560), as in step 5 of reaction sequence 1.
7. Glycerone phosphate + D-Glyceraldehyde 3-phosphate <=> D-Fructose 1,6-bisphosphate. Reaction R01068 (TH63_18290, TH63_15450), as in step 4 of reaction sequence 1.
8. D-Fructose 1,6-bisphosphate => D-Fructose 6-phosphate. D-Fructose 1,6-bisphosphate + H2O <=> D-Fructose 6-phosphate + Orthophosphate (R00762, EC 3.1.3.11). Catalysed by fructose-1,6-bisphosphatase I: TH63_04645, TH63_12605.

## Reaction sequence 3
1. Pyruvate + Thiamin diphosphate => 2-(alpha-Hydroxyethyl)thiamine diphosphate. Pyruvate + Thiamin diphosphate <=> 2-(alpha-Hydroxyethyl)thiamine diphosphate + CO2 (R00014, EC 1.2.4.1). Catalysed by pyruvate dehydrogenase E1 component subunit alpha: TH63_09315, TH63_17600; pyruvate dehydrogenase E1 component subunit beta: TH63_05830, TH63_09320.
2. 2-(alpha-Hydroxyethyl)thiamine diphosphate + Enzyme N6-(lipoyl)lysine <=> [Dihydrolipoyllysine-residue acetyltransferase] S-acetyldihydrolipoyllysine + Thiamin diphosphate (R03270, EC 1.2.4.1). Catalysed by pyruvate dehydrogenase E1 component subunit alpha: TH63_09315, TH63_17600; pyruvate dehydrogenase E1 component subunit beta: TH63_05830, TH63_09320.
3. [Dihydrolipoyllysine-residue acetyltransferase] S-acetyldihydrolipoyllysine <=> Acetyl-CoA + Enzyme N6-(dihydrolipoyl)lysine. Acetyl-CoA + Enzyme N6-(dihydrolipoyl)lysine <=> CoA + [Dihydrolipoyllysine-residue acetyltransferase] S-acetyldihydrolipoyllysine (R02569, EC 2.3.1.12). Catalysed by pyruvate dehydrogenase E2 component (dihydrolipoyllysine-residue acetyltransferase): TH63_05605, TH63_09325.
Alternative to steps 1-3: Pyruvate => Acetyl-CoA. Pyruvate + CoA + NAD+ <=> Acetyl-CoA + CO2 + NADH + H+ (R00209, EC 1.2.1.104). Catalysed by pyruvate dehydrogenase E1 component subunit alpha: TH63_09315, TH63_17600; pyruvate dehydrogenase E1 component subunit beta: TH63_05830, TH63_09320; dihydrolipoyl dehydrogenase: TH63_03370, TH63_19225; pyruvate dehydrogenase E2 component (dihydrolipoyllysine-residue acetyltransferase): TH63_05605, TH63_09325. Alternatively: 2 Reduced ferredoxin + Acetyl-CoA + CO2 + 2 H+ <=> 2 Oxidized ferredoxin + Pyruvate + CoA (R01196, EC 1.2.7.1, 1.2.7.11). Catalysed by 2-oxoglutarate/2-oxoacid ferredoxin oxidoreductase subunit alpha: TH63_05155; 2-oxoglutarate/2-oxoacid ferredoxin oxidoreductase subunit beta: TH63_05150; pyruvate-ferredoxin/flavodoxin oxidoreductase: TH63_05160. Alternatively: Pyruvate + CoA + Oxidized flavodoxin <=> Acetyl-CoA + CO2 + Reduced flavodoxin (R10866, EC 1.2.8.1). Catalysed by pyruvate-ferredoxin/flavodoxin oxidoreductase: TH63_05160.
4. Enzyme N6-(dihydrolipoyl)lysine <=> Enzyme N6-(lipoyl)lysine. Enzyme N6-(dihydrolipoyl)lysine + NAD+ <=> Enzyme N6-(lipoyl)lysine + NADH + H+ (R07618, EC 1.8.1.4). Catalysed by dihydrolipoyl dehydrogenase: TH63_03370, TH63_19225.

## Further reactions
alpha-D-Glucose <=> beta-D-Glucose (R01602, EC 5.1.3.3). Catalysed by aldose 1-epimerase: TH63_00420, TH63_11830.
beta-D-Glucose => beta-D-Glucose 6-phosphate. ATP + beta-D-Glucose <=> ADP + beta-D-Glucose 6-phosphate (R01600, EC 2.7.1.2). Catalysed by glucokinase: TH63_08825.
alpha-D-Glucose 6-phosphate <=> beta-D-Glucose 6-phosphate (R02739, EC 5.3.1.9). Catalysed by glucose-6-phosphate isomerase: pgi.
alpha-D-Glucose 6-phosphate <=> beta-D-Fructose 6-phosphate (R02740, EC 5.3.1.9). Catalysed by glucose-6-phosphate isomerase: pgi.
D-Glyceraldehyde 3-phosphate => 3-Phospho-D-glycerate. D-Glyceraldehyde 3-phosphate + NADP+ + H2O <=> 3-Phospho-D-glycerate + NADPH + H+ (R01058, EC 1.2.1.9). Catalysed by glyceraldehyde-3-phosphate dehydrogenase (NADP+): TH63_08290.
Pyruvate <=> Phosphoenolpyruvate. ATP + Pyruvate + H2O <=> AMP + Phosphoenolpyruvate + Orthophosphate (R00199, EC 2.7.9.2). Catalysed by pyruvate, water dikinase: TH63_05045.
Acetyl-CoA => Acetate. ATP + Acetate + CoA <=> ADP + Acetyl-CoA + Orthophosphate (R00229, EC 6.2.1.13). Catalysed by acetate---CoA ligase (ADP-forming): TH63_05085.
Acetate => Acetyl-CoA. ATP + Acetate + CoA <=> AMP + Diphosphate + Acetyl-CoA (R00235, EC 6.2.1.1). Catalysed by acetyl-CoA synthetase: TH63_09310, TH63_12775.
Acetaldehyde <=> Acetate. Acetaldehyde + NAD+ + H2O <=> Acetate + NADH + H+ (R00710, EC 1.2.1.3). Catalysed by aldehyde dehydrogenase (NAD+): TH63_00475.
Ethanol <=> Acetaldehyde. Ethanol + NADP+ <=> Acetaldehyde + NADPH + H+ (R00746, EC 1.1.1.2). Catalysed by alcohol dehydrogenase (NADP+): TH63_10930.
Ethanol <=> Acetaldehyde. Ethanol + NAD+ <=> Acetaldehyde + NADH + H+ (R00754, EC 1.1.1.1). Catalysed by alcohol dehydrogenase, propanol-preferring: TH63_09200.
D-Glucose 1-phosphate => alpha-D-Glucose. D-Glucose 1-phosphate + H2O <=> alpha-D-Glucose + Orthophosphate (R00947, EC 3.1.3.10). Catalysed by glucose-1-phosphatase: TH63_10130.
D-Glucose 1-phosphate <=> alpha-D-Glucose 6-phosphate (R00959, EC 5.4.2.2). Catalysed by phosphoglucomutase: TH63_09635.

This pathway is Glycolysis / Gluconeogenesis - Rufibacter radiotolerans.
KEGG pathway ruf00010
Class: Metabolism > Carbohydrate metabolism

Glycolysis is the process of converting glucose into pyruvate and generating small amounts of ATP (energy) and NADH (reducing power). It is a central pathway that produces important precursor metabolites: six-carbon compounds of glucose-6P and fructose-6P and three-carbon compounds of glycerone-P, glyceraldehyde-3P, glycerate-3P, phosphoenolpyruvate, and pyruvate. Acetyl-CoA, another important precursor metabolite, is produced by oxidative decarboxylation of pyruvate. When the enzyme genes of this pathway are examined in completely sequenced genomes, the reaction steps of three-carbon compounds from glycerone-P to pyruvate form a conserved core module, which is found in almost all organisms and which sometimes contains operon structures in bacterial genomes. Gluconeogenesis is a synthesis pathway of glucose from noncarbohydrate precursors. It is essentially a reversal of glycolysis with minor variations of alternative paths.

## Modules complete in this genome
Glycolysis, core module involving three-carbon compounds (M00002)
Gluconeogenesis, oxaloacetate => fructose-6P (M00003)
Glycolysis (Embden-Meyerhof pathway), glucose => pyruvate (M00001)
Pyruvate oxidation, pyruvate => acetyl-CoA (M00307)
